One subsystem of EMBL GEMs Streptomonospora alba YIM 90003, a genome-scale metabolic model of Streptomonospora alba YIM 90003: 4 reactions and 3 genes.
The model file names no subsystems; reactions are grouped by the subsystem or pathway that their identifiers have in BiGG, VMH, KEGG or MetaCyc, so a group may be only a fragment of its pathway.

1. Galactose 1 phosphate uridylyltransferase, EC 2.7.7.64
   Alpha-D-Galactose 1-phosphate + H+ + UTP <=> Diphosphate + UDPgalactose  (cytosol)
   Genes: WP_040276198.1

2. Raffinose galactohydrolase, EC 3.2.1.22
   H2O + Raffinose => D-Galactose + Sucrose  (cytosol)
   Genes: WP_084723355.1

3. Beta-glucuronidase (tryptophanyl)
   H2O + Tryptophanyl-beta-D-glucuronide => D-Glucuronate + H+ + L-Tryptophan  (cytosol)
   Genes: WP_040271388.1

4. Glucuronosyltransferase (tryptophanyl)
   L-Tryptophan + UDP-D-glucuronate <=> UDP + Tryptophanyl-beta-D-glucuronide  (cytosol)

Subsystem: Galactose metabolism